Folate biosynthesis in unclassified Lachnospiraceae (metagenomic species pangenome msp_1121)
Subsystem of Gut microbiome atlas model msp_1121, a genome-scale metabolic model of unclassified Lachnospiraceae (metagenomic species pangenome msp_1121). It holds 13 reactions.
The model file names no subsystems; reactions are grouped by the subsystem or pathway that their identifiers have in BiGG, VMH, KEGG or MetaCyc, so a group may be only a fragment of its pathway.

1. GTP 7,8-8,9-dihydrolase (rxn00302), EC 3.5.4.16
   H2O + GTP => Formamidopyrimidine nucleoside triphosphate  (cytosol)

2. Formamidopyrimidine nucleoside triphosphate 7,8-8,9-dihydrolase (rxn03419), EC 3.5.4.16
   H2O + Formamidopyrimidine nucleoside triphosphate <=> Formate + H+ + 2,5-Diaminopyrimidine nucleoside triphosphate  (cytosol)

3. GTP 7,8-8,9-dihydrolase (rxn03421), EC 3.5.4.16, 6.-.-.-
   2,5-Diaminopyrimidine nucleoside triphosphate <=> 2,5-Diamino-6-(5'-triphosphoryl-3',4'-trihydroxy-2'-oxopentyl)- amino-4-oxopyrimidine  (cytosol)

4. 2-Amino-4-hydroxy-6-(erythro-1,2,3-trihydroxypropyl) (rxn03174), EC 3.5.4.16
   2,5-Diamino-6-(5'-triphosphoryl-3',4'-trihydroxy-2'-oxopentyl)- amino-4-oxopyrimidine => H2O + 7,8-Dihydroneopterin 3'-triphosphate  (cytosol)

5. 2-Amino-4-hydroxy-6-(erythro-1,2,3-trihydroxypropyl) (rxn03167), EC 3.1.3.1
   3 H2O + 7,8-Dihydroneopterin 3'-triphosphate => 3 Phosphate + 3 H+ + Dihydroneopterin  (cytosol)

6. 2-Amino-4-hydroxy-6-(D-erythro-1,2,3-trihydroxypropyl)-7,8- (rxn02504), EC 4.1.2.25
   Dihydroneopterin <=> Glycolaldehyde + 6-hydroxymethyl dihydropterin  (cytosol)

7. 2-Amino-4-hydroxy-6-hydroxymethyl-7,8-dihydropteridine:4- (rxn02200), EC 2.5.1.15
   ABEE + 6-hydroxymethyl dihydropterin => H2O + Dihydropteroate  (cytosol)

8. 7,8-dihydropteroate:L-glutamate ligase (ADP-forming) (rxn01603), EC 6.3.2.12, 6.3.2.17
   ATP + L-Glutamate + Dihydropteroate => ADP + Phosphate + H+ + Dihydrofolate  (cytosol)

9. ATP:2-amino-4-hydroxy-6-hydroxymethyl-7,8-dihydropteridine (rxn02503), EC 2.7.6.3
   ATP + 6-hydroxymethyl dihydropterin => AMP + 2-Amino-4-hydroxy-6-hydroxymethyl-7-8-dihydropteridinediphosphate  (cytosol)

10. 2-Amino-4-hydroxy-6-hydroxymethyl-7,8-dihydropteridine- (rxn02201), EC 2.5.1.15
   ABEE + 2-Amino-4-hydroxy-6-hydroxymethyl-7-8-dihydropteridinediphosphate => PPi + Dihydropteroate  (cytosol)

11. Dihydroneopterin triphosphate pyrophosphatase (rxn03173), EC 3.6.1.-
   H2O + 7,8-Dihydroneopterin 3'-triphosphate => PPi + Dihydroneopterin phosphate  (cytosol)

12. Tetrahydrofolate:L-glutamate gamma-ligase (ADP-forming) (rxn00689), EC 6.3.2.17
   ATP + L-Glutamate + Tetrahydrofolate => ADP + Phosphate + H+ + THF-L-glutamate  (cytosol)

13. 4-amino-4-deoxychorismate pyruvate-lyase (rxn03841), EC 4.1.3.38
   ADC => Pyruvate + H+ + ABEE  (cytosol)